# Base excision repair - Acidaminococcus intestini
KEGG pathway ain03410
Organism: Acidaminococcus intestini (Prokaryotes > Bacteria > other Bacillota > Acidaminococcus)
Projected from a reference pathway through KEGG orthologs, so not all of it need apply to this organism.
Class: Genetic Information Processing > Replication and repair

Genes:
- nth (Acin_0708): endonuclease III [K10773; EC 3.2.2.-, 4.2.99.18]
- mutY (Acin_0274): A/G-specific adenine glycosylase [K03575; EC 3.2.2.31]
- mutM (Acin_2090): formamidopyrimidine-DNA glycosylase [K10563; EC 3.2.2.23, 4.2.99.18]
- alkA (Acin_1315): hypothetical protein [K01247; EC 3.2.2.21]
- Acin_1428: transcriptional regulator [K13529; EC 3.2.2.21]
- tag (Acin_2388): DNA-3-methyladenine glycosylase I [K01246; EC 3.2.2.20]
- Acin_0198: uracil-DNA glycosylase [K21929; EC 3.2.2.27]
- xthA (Acin_0520): exodeoxyribonuclease III [K01142; EC 3.1.11.2]
- nfo (Acin_1706): apurinic endonuclease apn1 [K01151; EC 3.1.21.2]
- recJ (Acin_0641): exonuclease recJ [K07462; EC 3.1.-.-]
- ligA (Acin_0501): DNA ligase [K01972; EC 6.5.1.2]
